# Carbapenem biosynthesis - Vitreoscilla stercoraria
KEGG pathway vst00332
Organism: Vitreoscilla stercoraria (Prokaryotes > Bacteria > Betaproteobacteria > Vitreoscilla)
Derived from the reference map by orthology, which does not show that the pathway is active here.
Class: Metabolism > Biosynthesis of other secondary metabolites

## Reactions
L-Glutamate => L-Glutamyl 5-phosphate. ATP + L-Glutamate <=> ADP + L-Glutamyl 5-phosphate (R00239, EC 2.7.2.11). Catalysed by glutamate 5-kinase: proB (LVJ81_11805).
L-Glutamyl 5-phosphate => L-Glutamate 5-semialdehyde. L-Glutamate 5-semialdehyde + Orthophosphate + NADP+ <=> L-Glutamyl 5-phosphate + NADPH + H+ (R03313, EC 1.2.1.41). Catalysed by glutamate-5-semialdehyde dehydrogenase: LVJ81_10345.
